Organism: Spirodela polyrhiza
Source: MapMan bin assignment (PLAZA 5.0)

Genes assigned to this bin (2):
- Spipo0G0178200
- Spipo24G0027500

MapMan bin: Protein homeostasis > ubiquitin-proteasome system > 26S proteasome > 20S core particle > beta-type components > component beta type-2
Identifier: 19.2.5.1.2.2
Parent bin: Protein homeostasis > ubiquitin-proteasome system > 26S proteasome > 20S core particle > beta-type components
